MapMan bin: Redox homeostasis > glutathione-based redox regulation
Species: Triticum turgidum
Database: MapMan bin assignment (PLAZA 5.0)
Identifier: 10.3
Parent bin: Redox homeostasis
Child terms with annotated genes: Redox homeostasis > glutathione-based redox regulation > glutathione biosynthesis (8); Redox homeostasis > glutathione-based redox regulation > glutathione degradation (9); Redox homeostasis > glutathione-based redox regulation > glutathione S-transferase activities (193)

Redox homeostasis > glutathione-based redox regulation > glutathione biosynthesis (8):
TRITD5Bv1G050320, TRITD7Av1G237210, TRITD1Av1G024580, TRITD6Bv1G061230, TRITD6Av1G048900, TRITD7Bv1G185770, TRITD5Av1G055860, TRITD1Bv1G032230

Redox homeostasis > glutathione-based redox regulation > glutathione degradation (9):
TRITD5Bv1G062140, TRITD2Bv1G158730, TRITD6Av1G189810, TRITD6Bv1G180190, TRITD6Av1G016200, TRITD2Av1G193270, TRITD5Av1G227040, TRITD5Av1G071030, TRITD6Bv1G023200

Redox homeostasis > glutathione-based redox regulation > glutathione S-transferase activities (193):
TRITD1Av1G003490, TRITD3Bv1G262070, TRITD2Bv1G261220, TRITD4Av1G237050, TRITD2Av1G272700, TRITD4Av1G002350, TRITD7Bv1G143030, TRITD1Av1G122220, TRITD7Av1G039330, TRITD3Av1G253540, TRITD2Av1G291440, TRITD3Bv1G272030, TRITD4Av1G048290, TRITD6Av1G219210, TRITD4Bv1G172470, TRITD2Bv1G233050, TRITD1Av1G122380, TRITD2Bv1G199370, TRITD1Bv1G003880, TRITD2Av1G187150, TRITD1Av1G122210, TRITD6Bv1G218920, TRITD2Av1G291520, TRITD7Bv1G034130, TRITD3Bv1G018730,
TRITD3Av1G256830, TRITD4Bv1G187090, TRITD5Bv1G023800, TRITD1Bv1G115190, TRITD3Av1G248840, TRITD7Bv1G012620, TRITD5Bv1G117750, TRITD5Bv1G192570, TRITD4Av1G257850, TRITD5Av1G008580, TRITD1Bv1G115130, TRITD7Bv1G221760, TRITD3Av1G174080, TRITD5Bv1G165280, TRITD3Bv1G260970, TRITD3Bv1G240230, TRITD4Av1G033230, TRITD3Av1G248750, TRITD1Av1G122290, TRITD5Bv1G146940, TRITD3Bv1G211640, TRITD2Bv1G091120, TRITD3Bv1G249570, TRITD1Av1G122240, TRITD7Bv1G000100,
TRITD3Bv1G247010, TRITD4Av1G218320, TRITD3Bv1G272050, TRITD1Bv1G127600, TRITD3Av1G267420, TRITD4Bv1G123890, TRITD2Bv1G235810, TRITD2Av1G291470, TRITD5Av1G009640, TRITD6Bv1G218880, TRITD5Bv1G141020, TRITD4Bv1G019310, TRITD3Av1G266880, TRITD3Av1G047210, TRITD1Bv1G115110, TRITD1Av1G122360, TRITD3Av1G267650, TRITD3Bv1G240270, TRITD5Bv1G091180, TRITD2Bv1G152910, TRITD6Bv1G060080, TRITD7Av1G038540, TRITD4Bv1G123770, TRITD3Bv1G262740, TRITD3Bv1G261930,
TRITD1Bv1G115240, TRITD2Bv1G261260, TRITD1Bv1G115160, TRITD1Bv1G045790, TRITD5Bv1G165270, TRITD3Bv1G247000, TRITD2Av1G283210, TRITD2Bv1G250370, TRITD2Av1G085850, TRITD4Av1G255480, TRITD5Bv1G213840, TRITD6Bv1G060090, TRITD6Bv1G218830, TRITD3Bv1G262040, TRITD3Av1G267670, TRITD4Av1G048300, TRITD3Bv1G262030, TRITD1Bv1G149960, TRITD5Bv1G211470, TRITD1Bv1G115030, TRITD5Av1G217290, TRITD5Av1G022810, TRITD1Bv1G045750, TRITD3Av1G001030, TRITD4Av1G048450,
TRITD1Bv1G003600, TRITD5Av1G240800, TRITD4Av1G247640, TRITD5Av1G174760, TRITD5Av1G109360, TRITD1Av1G122280, TRITD5Av1G214960, TRITD1Av1G004040, TRITD4Av1G048280, TRITD4Bv1G187100, TRITD5Bv1G211440, TRITD3Av1G253560, TRITD3Av1G001020, TRITD1Bv1G115070, TRITD3Bv1G055380, TRITD6Bv1G060120, TRITD7Bv1G201670, TRITD7Bv1G010940, TRITD7Av1G202100, TRITD4Bv1G019260, TRITD3Bv1G240210, TRITD7Av1G004410, TRITD3Av1G047220, TRITD3Bv1G262230, TRITD1Bv1G115100,
TRITD3Bv1G240200, TRITD4Bv1G123790, TRITD1Bv1G045590, TRITD6Bv1G218860, TRITD6Bv1G218890, TRITD2Bv1G261230, TRITD1Av1G042350, TRITD4Av1G255490, TRITD3Av1G045970, TRITD7Av1G269400, TRITD7Bv1G021820, TRITD3Av1G193320, TRITD1Av1G133040, TRITD1Bv1G045570, TRITD2Av1G010010, TRITD3Av1G193460, TRITD7Av1G252060, TRITD6Av1G047210, TRITD6Bv1G218810, TRITD7Av1G007710, TRITD1Av1G164170, TRITD1Av1G042220, TRITD4Av1G251110, TRITD3Av1G248730, TRITD7Av1G011780,
TRITD1Av1G042240, TRITD3Av1G014790, TRITD3Bv1G272040, TRITD4Bv1G136790, TRITD3Bv1G261960, TRITD3Bv1G175700, TRITD1Av1G042280, TRITD7Bv1G197220, TRITD7Av1G248740, TRITD1Av1G042270, TRITD3Av1G267350, TRITD2Bv1G261240, TRITD1Av1G004090, TRITD5Av1G005690, TRITD2Bv1G250380, TRITD1Bv1G003870, TRITD3Bv1G154770, TRITD3Bv1G175610, TRITD2Bv1G261210, TRITD3Bv1G261220, TRITD7Bv1G221810, TRITD5Av1G209540, TRITD4Av1G255460, TRITD1Bv1G115170, TRITD3Av1G248740,
TRITD7Av1G270600, TRITD1Bv1G045530, TRITD1Av1G122200, TRITD4Bv1G163000, TRITD3Bv1G262150, TRITD5Av1G214950, TRITD1Av1G028060, TRITD3Bv1G262750, TRITD5Bv1G006940, TRITD5Av1G174780, TRITD7Av1G007680, TRITD5Bv1G023240, TRITD7Av1G242630, TRITD5Bv1G241860, TRITD3Av1G219140, TRITD7Av1G014930, TRITD3Av1G217370, TRITD2Av1G291450
